# ectodermal dysplasia 11B

Organism: Mus musculus
Source: Rat Genome Database disease ontology annotations
Evidence codes: ISO sequence orthology

A hypohidrotic ectodermal dysplasia that has material basis in homozygous or compound heterozygous mutation in the EDARADD gene on chromosome 1q42-q43.

Genes annotated directly (1):
- Edaradd (EDAR associated via death domain): ISO from OMIM; ISO from ClinVar PMID:11780064

Identifier: DOID:0111654
Synonyms: ECTD11B; ectodermal dysplasia 11B, hypohidrotic/hair/tooth type, autosomal recessive
Parent terms: is a autosomal recessive disease; is a hypohidrotic ectodermal dysplasia
